Sphingolipid metabolism in Staphylococcus warneri L37603
Subsystem of AGORA2 Staphylococcus warneri L37603, a genome-scale metabolic model of Staphylococcus warneri L37603, version 2.01. It holds 3 reactions and 3 genes.

reaction | equation | compartment | EC | gene rule | PMID
Sphingomyelin Phosphodiesterase | Water + sphingomyelin betaine → choline phosphate(1-) + N-acylsphingosine + proton | cytosol | 3.1.4.12 | STAWA0001_RS03275 or STAWA0001_RS11550 | -
S-Adenosyl-L-Methionine:Phosphodimethylethanolamine N-Methyltransferase | Phosphodimethylethanolamine + S-Adenosyl-L-methionine ⇌ S-Adenosyl-L-homocysteine + choline phosphate(1-) | cytosol | 2.1.1.103 | WP_002450339.1 | -
S-Adenosyl-L-Methionine:Methylethanolamine Phosphate N-Methyltransferase | N-methylethanolaminium phosphate(1-) + S-Adenosyl-L-methionine ⇌ Phosphodimethylethanolamine + S-Adenosyl-L-homocysteine + 2 proton | cytosol | 2.1.1.103 | WP_002450339.1 | -

Genes: STAWA0001_RS03275, STAWA0001_RS11550, WP_002450339.1